Abscisic acid homeostasis

Organism: Physcomitrella patens
Source: Plant Reactome R-PPA-9608520; GO: abscisic acid homeostasis (GO:1902265)

Inferred computationally, by protein orthology, from the curated rice pathway; names of forms and residue numbers follow that pathway's proteins.

Part of: Hormone signaling, transport, and metabolism
Child pathways:
- Abscisic acid biosynthesis

Participating genes (sub-pathways included) (4): LOC112272707, LOC112277457, LOC112282929, LOC112293041